EMBL GEMs Acholeplasma multilocale ATCC 49900: Purine and Pyrimidine Biosynthesis
Organism: Acholeplasma multilocale ATCC 49900
13 reactions and 7 genes.
The model file names no subsystems; reactions are grouped by the subsystem or pathway that their identifiers have in BiGG, VMH, KEGG or MetaCyc, so a group may be only a fragment of its pathway.

1. Aminoimidazole riboside kinase (AIRSK)
   ATP + Aminoimidazole-riboside → ADP + 5-amino-1-(5-phospho-D-ribosyl)imidazole + H+  (cytosol)

2. CTP synthase (glutamine) (CTPS2), EC 6.3.4.2
   ATP + L-Glutamine + H2O + UTP → ADP + CTP + L-Glutamate + 2 H+ + Phosphate  (cytosol)
   Genes: WP_026389281.1

3. Phosphoribosylaminoimidazolesuccinocarboxamide synthase (PRASCSi), EC 6.3.2.6
   5-amino-1-(5-phospho-D-ribosyl)imidazole-4-carboxylate + L-Aspartate + ATP → (S)-2-[5-Amino-1-(5-phospho-D-ribosyl)imidazole-4-carboxamido]succinate + ADP + H+ + Phosphate  (cytosol)

4. Adenylosuccinate lyase (ADSL2r), EC 4.3.2.2
   (S)-2-[5-Amino-1-(5-phospho-D-ribosyl)imidazole-4-carboxamido]succinate ⇌ 5-Amino-1-(5-Phospho-D-ribosyl)imidazole-4-carboxamide + Fumarate  (cytosol)
   Genes: WP_026389304.1

5. Phosphoribosylaminoimidazolecarboxamide formyltransferase (AICART), EC 2.1.2.3
   10-Formyltetrahydrofolate + 5-Amino-1-(5-Phospho-D-ribosyl)imidazole-4-carboxamide ⇌ 5-Formamido-1-(5-phospho-D-ribosyl)imidazole-4-carboxamide + 5,6,7,8-Tetrahydrofolate  (cytosol)

6. IMP cyclohydrolase (IMPC), EC 3.5.4.10
   H2O + IMP ⇌ 5-Formamido-1-(5-phospho-D-ribosyl)imidazole-4-carboxamide  (cytosol)

7. Adenylsuccinate lyase (ADSL1r), EC 4.3.2.2
   N6-(1,2-Dicarboxyethyl)-AMP ⇌ AMP + Fumarate  (cytosol)
   Genes: WP_026389304.1

8. Adenylosuccinate synthase (ADSS), EC 6.3.4.4
   L-Aspartate + GTP + IMP → N6-(1,2-Dicarboxyethyl)-AMP + GDP + 2 H+ + Phosphate  (cytosol)
   Genes: WP_026389305.1

9. Guanylate kinase  GMPdATP (GK2), EC 2.7.4.8
   DATP + GMP ⇌ DADP + GDP  (cytosol)
   Genes: WP_026389159.1

10. GMP reductase (GMPR), EC 1.7.1.7
   GMP + 2 H+ + Nicotinamide adenine dinucleotide phosphate - reduced → IMP + Nicotinamide adenine dinucleotide phosphate + Ammonium  (cytosol)
   Genes: WP_026389287.1

11. IMP dehydrogenase (IMPD), EC 1.1.1.205
   H2O + IMP + Nicotinamide adenine dinucleotide → H+ + Nicotinamide adenine dinucleotide - reduced + Xanthosine 5'-phosphate  (cytosol)
   Genes: WP_084514137.1

12. GMP synthase (GMPS), EC 6.3.5.2
   ATP + Ammonium + Xanthosine 5'-phosphate → AMP + GMP + 2 H+ + Diphosphate  (cytosol)
   Genes: WP_026389523.1

13. GMP synthase (GMPS2), EC 6.3.5.2
   ATP + L-Glutamine + H2O + Xanthosine 5'-phosphate → AMP + L-Glutamate + GMP + 2 H+ + Diphosphate  (cytosol)
   Genes: WP_026389523.1

Genes: WP_026389304.1, WP_026389305.1, WP_026389281.1, WP_026389159.1, WP_026389287.1, WP_026389523.1, WP_084514137.1